XMP biosynthesis via de novo pathway in Donacobius atricapilla

Class: Purine metabolism. Proteins placed by automatic annotation (unreviewed entries).

Sub-pathway: XMP from IMP
Step 1 of 1: IMP dehydrogenase (EC 1.1.1.205). Genes: Impdh1 (DONATR_R11595, A0A851ISI7), Impdh2 (DONATR_R01587, A0A851JB20)
  IMP + NAD(+) + H2O = XMP + NADH + H(+) [RHEA:11708]
